Cobalamine/B12 biosynthesis in Thermochromatium tepidum ATCC 43061

Genome GCF_009664085.1 (Gammaproteobacteria); 17 of 24 orthologous groups present.

- CysG, Uroporphyrinogen-III C-methyltransferase (COG0007; EC 2.1.1.107): E6P07_RS07395 (WP_153975014.1, 473 aa)
  uroporphyrinogen III + 2 S-adenosyl-L-methionine = precorrin-2 + 2 S-adenosyl-L-homocysteine + H(+)
- CobF, Precorrin-2 methylase (COG2243; EC 2.1.1.130): E6P07_RS05630 (WP_153974705.1, 522 aa), E6P07_RS07700 (WP_153975068.1, 257 aa)
  precorrin-2 + S-adenosyl-L-methionine = precorrin-3A + S-adenosyl-L-homocysteine + H(+)
- CobJ, Precorrin-3B methylase (COG1010; EC 2.1.1.131): E6P07_RS05630 (WP_153974705.1, 522 aa)
  precorrin-3B + S-adenosyl-L-methionine = precorrin-4 + S-adenosyl-L-homocysteine + 3 H(+)
- CobM, Precorrin-4 methylase (COG2875; EC 2.1.1.133;EC 2.1.1.271): E6P07_RS05660 (WP_153974710.1, 270 aa)
  precorrin-4 + S-adenosyl-L-methionine = precorrin-5 + S-adenosyl-L-homocysteine; Co-precorrin-4 + S-adenosyl-L-methionine = Co-precorrin-5A + S-adenosyl-L-homocysteine + H(+)
- CobK, Precorrin-6x reductase (COG2099; EC 1.3.1.54): E6P07_RS05640 (WP_153974707.1, 251 aa)
  precorrin-6B + NADP(+) = precorrin-6A + NADPH + 2 H(+)
- CobL, Precorrin-6B methylase 1 (COG2241; EC 2.1.1.132): E6P07_RS05620 (WP_153974703.1, 411 aa)
  precorrin-6B + 2 S-adenosyl-L-methionine = precorrin-8X + 2 S-adenosyl-L-homocysteine + CO2 + 3 H(+)
- CobL, Precorrin-6B methylase 2 (COG2242; EC 2.1.1.132): E6P07_RS05620 (WP_153974703.1, 411 aa), E6P07_RS05760 (WP_162008611.1, 707 aa)
  precorrin-6B + 2 S-adenosyl-L-methionine = precorrin-8X + 2 S-adenosyl-L-homocysteine + CO2 + 3 H(+)
- CobH, Precorrin-8X methylmutase CbiC/CobH (COG2082; EC 5.4.99.61): E6P07_RS05625 (WP_153974704.1, 208 aa)
  precorrin-8X + 3 H(+) = hydrogenobyrinate
- CobB, Cobyrinic acid a,c-diamide synthase (COG1797; EC 6.3.5.9;EC6.3.5.11): E6P07_RS05610 (WP_153976154.1, 434 aa), E6P07_RS09330 (WP_153975349.1, 457 aa)
  hydrogenobyrinate + 2 L-glutamine + 2 ATP + 2 H2O = hydrogenobyrinate a,c-diamide + 2 L-glutamate + 2 ADP + 2 phosphate + 2 H(+); cob(II)yrinate + 2 L-glutamine + 2 ATP + 2 H2O = cob(II)yrinate a,c diamide + 2 L-glutamate + 2 ADP + 2 phosphate + 2 H(+)
- CobN, Cobalamin biosynthesis protein CobN, Mg-chelatase (COG1429; EC 6.6.1.2): E6P07_RS13155 (WP_153976025.1, 1242 aa)
  hydrogenobyrinate a,c-diamide + Co(2+) + ATP + H2O = cob(II)yrinate a,c diamide + ADP + phosphate + 5 H(+)
- CobQ, Cobyric acid synthase (COG1492; EC 6.3.5.10): E6P07_RS07690 (WP_153975067.1, 522 aa)
  adenosylcob(III)yrinate a,c-diamide + 4 L-glutamine + 4 ATP + 4 H2O = adenosylcob(III)yrate + 4 L-glutamate + 4 ADP + 4 phosphate + 4 H(+)
- CbiB, Cobalamin biosynthesis protein CobD/CbiB (COG1270; EC 6.3.1.10): E6P07_RS05670 (WP_153974712.1, 323 aa)
  (1) (R)-1-aminopropan-2-yl phosphate + adenosylcob(III)yrate + ATP = adenosylcob(III)inamide phosphate + ADP + phosphate + H(+). (2) (R)-1-aminopropan-2-ol + adenosylcob(III)yrate + ATP = adenosylcob(III)inamide + ADP + phosphate + H(+)
- CobU, Adenosyl cobinamide kinase/adenosyl cobinamide phosphate guanylyltransferase (COG2087; EC 2.7.7.62;EC 2.7.1.156): E6P07_RS05575 (WP_153974696.1, 186 aa)
  adenosylcob(III)inamide phosphate + GTP + H(+) = adenosylcob(III)inamide-GDP + diphosphate; (1) adenosylcob(III)inamide + GTP = adenosylcob(III)inamide phosphate + GDP + H(+). (2) adenosylcob(III)inamide + ATP = adenosylcob(III)inamide phosphate + ADP + H(+)
- CobS, Cobalamin synthase CobS (adenosylcobinamide-GDP ribazoletransferase) (COG0368; EC 2.7.8.26): E6P07_RS11985 (WP_153975821.1, 253 aa)
  (1) alpha-ribazole + adenosylcob(III)inamide-GDP = adenosylcob(III)alamin + GMP + H(+). (2) alpha-ribazole 5'-phosphate + adenosylcob(III)inamide-GDP = adenosylcob(III)alamin 5'-phosphate + GMP + H(+)
- SirB, Sirohydrochlorin ferrochelatase (COG2138; EC 4.99.1.3): E6P07_RS00905 (WP_153973877.1, 269 aa)
  (1) Co-sirohydrochlorin + 2 H(+) = sirohydrochlorin + Co(2+). (2) Co-precorrin-2 + 3 H(+) = precorrin-2 + Co(2+)
- CbiG, Cobalt-precorrin 5A hydrolase (COG2073; EC 3.7.1.12): E6P07_RS05605 (WP_153976153.1, 136 aa)
  Co-precorrin-5A + H2O = Co-precorrin-5B + acetaldehyde + H(+)
- CobT, NaMN:DMB phosphoribosyltransferase (COG2038; EC 2.4.2.21): E6P07_RS11995 (WP_153975822.1, 353 aa)
  5,6-dimethylbenzimidazole + nicotinate beta-D-ribonucleotide = alpha-ribazole 5'-phosphate + nicotinate + H(+)
Not found in this genome: CobT2 (COG4547), BtuR (COG2109), PduO (COG2096), CobY (COG2266), CbiK (COG4822), CbiD (COG1903), CbiZ (COG1865)
